MapMan bin: Protein homeostasis > ubiquitin-proteasome system > membrane-associated protein degradation > ER-associated protein degradation (ERAD) > HRD1 E3 ubiquitin ligase complex > E2 ubiquitin-conjugating component Ubc7/13/14
Species: Sorghum bicolor
Database: MapMan bin assignment (PLAZA 5.0)
Identifier: 19.2.4.2.1.2
Parent bin: Protein homeostasis > ubiquitin-proteasome system > membrane-associated protein degradation > ER-associated protein degradation (ERAD) > HRD1 E3 ubiquitin ligase complex

Genes assigned to this bin (2):
- LOC8085448 (ubiquitin-conjugating enzyme E2 7)
- LOC110430329 (ubiquitin-conjugating enzyme E2 7)
